Organism: Secale cereale
Source: MapMan bin assignment (PLAZA 5.0)

Genes assigned to this bin (4):
GWHGASIY037068, GWHGASIY035073, GWHGASIY037093, GWHGASIY033014

MapMan bin: RNA processing > organelle machinery > RNA modification > C-to-U RNA editing > PPR-type RNA editing factor activities > RNA editing factor (OTP72)
Identifier: 16.11.3.3.4.26
Parent bin: RNA processing > organelle machinery > RNA modification > C-to-U RNA editing > PPR-type RNA editing factor activities
